IMP biosynthesis via de novo pathway in Paragonimus westermani

Class: Purine metabolism. Proteins placed by automatic annotation (unreviewed entries).

Sub-pathway: 5-amino-1-(5-phospho-D-ribosyl)imidazole-4-carboxamide from 5-amino-1-(5-phospho-D-ribosyl)imidazole-4-carboxylate
Step 2 of 2: adenylosuccinate lyase (EC 4.3.2.2). Genes: DEA37_0013493 (A0A5J4NSL8)
  N(6)-(1,2-dicarboxyethyl)-AMP = fumarate + AMP [RHEA:16853]
  (2S)-2-[5-amino-1-(5-phospho-beta-D-ribosyl)imidazole-4-carboxamido]succinate = 5-amino-1-(5-phospho-beta-D-ribosyl)imidazole-4-carboxamide + fumarate [RHEA:23920]
